Tetrahydrofolate biosynthesis in Fusobacterium equinum

Class: Cofactor biosynthesis. Proteins placed by automatic annotation (unreviewed entries).

Sub-pathway: 2-amino-4-hydroxy-6-hydroxymethyl-7,8-dihydropteridine diphosphate from 7,8-dihydroneopterin triphosphate
Step 3 of 4: dihydroneopterin aldolase (EC 4.1.2.25). Genes: HMPREF3206_00235 (A0A133NK75)
  7,8-dihydroneopterin = 6-hydroxymethyl-7,8-dihydropterin + glycolaldehyde [RHEA:10540]

Sub-pathway: 7,8-dihydrofolate from 2-amino-4-hydroxy-6-hydroxymethyl-7,8-dihydropteridine diphosphate and 4-aminobenzoate
Step 1 of 2: dihydropteroate synthase (EC 2.5.1.15). Genes: HMPREF3206_00234 (A0A133NK64)
  (7,8-dihydropterin-6-yl)methyl diphosphate + 4-aminobenzoate = 7,8-dihydropteroate + diphosphate [RHEA:19949]
